# Carbohydrate metabolism > sucrose metabolism > degradation > hexokinase

Organism: Brassica napus
Source: MapMan bin assignment (PLAZA 5.0)

Genes assigned to this bin (18):
- A01p01200
- A05p20140
- A05p29060
- A06p03110
- A07p00850
- A08p03140
- A08p22880
- A09p12620
- A10p06170
- C01p01360
- C03p79000
- C03p89660
- C05p33650
- C05p44490
- C06p02190
- C06p05650
- C07p01820
- C09p14970

Identifier: 3.1.4.3
Parent bin: Carbohydrate metabolism > sucrose metabolism > degradation
